Histidine metabolism - Paenibacillus lautus
KEGG pathway plw00340
Organism: Paenibacillus lautus (Prokaryotes > Bacteria > Bacilli > Paenibacillus)
The steps and any description are KEGG's general ones. This genome's genes are matched to them by orthology.
Class: Metabolism > Amino acid metabolism

Histidine biosynthesis, PRPP => histidine (module M00026, complete in this genome):
1) 5-Phospho-alpha-D-ribose 1-diphosphate <=> 1-(5-Phospho-D-ribosyl)-ATP. 1-(5-Phospho-D-ribosyl)-ATP + Diphosphate <=> ATP + 5-Phospho-alpha-D-ribose 1-diphosphate (R01071, EC 2.4.2.17). Catalysed by ATP phosphoribosyltransferase: D5F53_28830; ATP phosphoribosyltransferase regulatory subunit: D5F53_28835.
2) 1-(5-Phospho-D-ribosyl)-ATP => Phosphoribosyl-AMP. 1-(5-Phospho-D-ribosyl)-ATP + H2O <=> Phosphoribosyl-AMP + Diphosphate (R04035, EC 3.6.1.31). Catalysed by phosphoribosyl-AMP cyclohydrolase / phosphoribosyl-ATP pyrophosphohydrolase: D5F53_28800.
3) Phosphoribosyl-AMP => 5-(5-Phospho-D-ribosylaminoformimino)-1-(5-phosphoribosyl)-imidazole-4-carboxamide. Phosphoribosyl-AMP + H2O <=> 5-(5-Phospho-D-ribosylaminoformimino)-1-(5-phosphoribosyl)-imidazole-4-carboxamide (R04037, EC 3.5.4.19). Catalysed by phosphoribosyl-AMP cyclohydrolase / phosphoribosyl-ATP pyrophosphohydrolase: D5F53_28800.
4) 5-(5-Phospho-D-ribosylaminoformimino)-1-(5-phosphoribosyl)-imidazole-4-carboxamide <=> N-(5'-Phospho-D-1'-ribulosylformimino)-5-amino-1-(5''-phospho-D-ribosyl)-4-imidazolecarboxamide (R04640, EC 5.3.1.16). Catalysed by phosphoribosylformimino-5-aminoimidazole carboxamide ribotide isomerase: hisA (D5F53_28810).
5) N-(5'-Phospho-D-1'-ribulosylformimino)-5-amino-1-(5''-phospho-D-ribosyl)-4-imidazolecarboxamide => D-erythro-1-(Imidazol-4-yl)glycerol 3-phosphate. N-(5'-Phospho-D-1'-ribulosylformimino)-5-amino-1-(5''-phospho-D-ribosyl)-4-imidazolecarboxamide + L-Glutamine <=> D-erythro-1-(Imidazol-4-yl)glycerol 3-phosphate + 1-(5'-Phosphoribosyl)-5-amino-4-imidazolecarboxamide + L-Glutamate (R04558, EC 4.3.2.10). Catalysed by imidazole glycerol-phosphate synthase subunit HisF: hisF (D5F53_28805); imidazole glycerol-phosphate synthase subunit HisH: hisH (D5F53_28815).
6) D-erythro-1-(Imidazol-4-yl)glycerol 3-phosphate => 3-(Imidazol-4-yl)-2-oxopropyl phosphate. D-erythro-1-(Imidazol-4-yl)glycerol 3-phosphate <=> 3-(Imidazol-4-yl)-2-oxopropyl phosphate + H2O (R03457, EC 4.2.1.19). Catalysed by imidazoleglycerol-phosphate dehydratase: hisB (D5F53_28820).
7) 3-(Imidazol-4-yl)-2-oxopropyl phosphate <=> L-Histidinol phosphate. L-Histidinol phosphate + 2-Oxoglutarate <=> 3-(Imidazol-4-yl)-2-oxopropyl phosphate + L-Glutamate (R03243, EC 2.6.1.9). Catalysed by histidinol-phosphate aminotransferase: D5F53_16800, D5F53_18585.
8) L-Histidinol phosphate => L-Histidinol. L-Histidinol phosphate + H2O <=> L-Histidinol + Orthophosphate (R03013, EC 3.1.3.15). Catalysed by histidinol-phosphatase (PHP family): D5F53_02910, hisJ (D5F53_28795).
9) L-Histidinol => L-Histidinal. L-Histidinol + NAD+ <=> L-Histidinal + NADH + H+ (R03012, EC 1.1.1.23). Catalysed by histidinol dehydrogenase: hisD (D5F53_28825).
10) L-Histidinal => L-Histidine. L-Histidinal + H2O + NAD+ <=> L-Histidine + NADH + H+ (R01163, EC 1.1.1.23). Catalysed by histidinol dehydrogenase: hisD.

Further reactions:
* Imidazole-4-acetaldehyde => Imidazole-4-acetate. Imidazole-4-acetaldehyde + NAD+ + H2O <=> Imidazole-4-acetate + NADH + H+ (R04065, EC 1.2.1.3). Catalysed by aldehyde dehydrogenase (NAD+): D5F53_02900.
* N-Methylhistamine => Methylimidazole acetaldehyde. N-Methylhistamine + H2O + Oxygen <=> Methylimidazole acetaldehyde + Ammonia + Hydrogen peroxide (R04674, EC 1.4.3.4). Catalysed by monoamine oxidase: D5F53_26085.

Modules complete in this genome:
* Histidine biosynthesis, PRPP => histidine (M00026)
